Organism: Capsella grandiflora
Source: CgrandifloraCyc enzyme list, placed on PMN pathways by enzyme name (computationally predicted pathway/genome database)

Reaction steps:
1. L-serine <=> D-serine (EC 5.1.1.10, 5.1.1.18)
   enzyme: serine racemase, encoded by Cagra.1912s0001
2. D-serine => 2-aminoprop-2-enoate + H2O
   enzyme: D-serine ammonia-lyase (pyruvate-forming), encoded by Cagra.1912s0001
3. 2-aminoprop-2-enoate => 2-iminopropanoate (spontaneous)
4. 2-iminopropanoate + H2O => pyruvate + ammonium (EC 3.5.99.10; spontaneous)
   enzyme: 2-iminopropanoate deaminase, encoded by Cagra.0316s0027

Genes (2): Cagra.1912s0001, Cagra.0316s0027

The pathway described above is: D-serine metabolism

Identifier: PWY-6196
Synonyms: serine racemization; D serine biosynthesis
Pathway class: D-Amino Acid Degradation; Other Amino Acid Biosynthesis
Sub-pathways: D-serine degradation
Linked pathways: L-serine -> L-serine biosynthesis I
Evidence in the reference record: experimental
References: PMID 19249065

Summary (from the reference record of this pathway):
D-Amino acids are synthesized by amino acid racemases that catalyze the racemization of L- and D-amino acids, and a number of the enzymes such as alanine, aspartate, glutamate, serine, and phenylalanine racemase have been isolated and their genes cloned from microorganisms. Serine racemase is a unique enzyme discovered in eukaryotes, which requires pyridoxal 5-phosphate (PLP) as a coenzyme [PMID 19249065]. In plants, a number of D-amino acids such as D-alanine, D-aspartate, and D-glutamate were detected in pea seedlings barley grain, blossoms of hops and tobacco leaves.
